beta-alanine biosynthesis I in Hypericibacter adhaerens
Subsystem of Hypericibacter-adhaerens (paromita98/RECONSTRUCTION-OF-GENOME-SCALE-METABOLIC-MODEL), a genome-scale metabolic model of Hypericibacter adhaerens. It holds 7 reactions and 34 genes.

reaction | equation | compartment | EC | gene rule | PMID
rxn00852_c0: Putrescine:oxygen oxidoreductase (deaminating) | H2O + O2 + Putrescine -> H2O2 + NH3 + 4-Aminobutanal | cytosol | 1.4.3.22 | - | -
rxn01550_c0: 1H-Imidazole-4-ethanamine:oxygen oxidoreductase (deaminating) (copper-containing) | H2O + O2 + Histamine -> H2O2 + NH3 + Imidazole acetaldehyde | cytosol | 1.4.3.22 | - | -
rxn01564_c0: Tryptamine:oxygen oxidoreductase(deaminating)(flavin-containing) | H2O + O2 + Tryptamine -> H2O2 + NH3 + Indoleacetaldehyde | cytosol | 1.4.3.4, 1.4.3.9 | - | -
rxn01867_c0: p-cumic alcohol:NAD+ oxidoreductase | H2O + Betaine aldehyde + NAD -> 2 H+ + NADH + BET | cytosol | 1.2.1.8 | NZ_CP042582_1_1089414_1090823 or NZ_CP042582_1_1413694_1412096 or NZ_CP042582_1_1453657_1452206 or NZ_CP042582_1_1775214_1776785 or NZ_CP042582_1_1793928_1795355 or NZ_CP042582_1_1814470_1816086 or NZ_CP042582_1_1991479_1992948 or NZ_CP042582_1_2165644_2167269 or NZ_CP042582_1_2425901_2427379 or NZ_CP042582_1_2951453_2950017 or NZ_CP042582_1_2959219_2960829 or NZ_CP042582_1_2965635_2967062 or NZ_CP042582_1_3060313_3058838 or NZ_CP042582_1_3068223_3069833 or NZ_CP042582_1_3361467_3360052 or NZ_CP042582_1_3796769_3798379 or NZ_CP042582_1_4032008_4030599 or NZ_CP042582_1_4076537_4075089 or NZ_CP042582_1_4292156_4290645 or NZ_CP042582_1_4611159_4609540 or NZ_CP042582_1_4783377_4784972 or NZ_CP042582_1_5062143_5063585 or NZ_CP042582_1_5103618_5102005 or NZ_CP042582_1_5118414_5119880 or NZ_CP042582_1_5119920_5121512 or NZ_CP042582_1_5321901_5320552 or NZ_CP042582_1_5355824_5357293 or NZ_CP042582_1_5752021_5750396 or NZ_CP042582_1_5757628_5759265 or NZ_CP042582_1_714560_713142 or NZ_CP042582_1_716219_714801 or NZ_CP042582_1_722158_720719 or NZ_CP042582_1_869688_871274 or NZ_CP042582_1_957143_958567 | -
rxn01868_c0: p-Cumic alcohol:NADP+ oxidoreductase | H2O + Betaine aldehyde + NADP <-> 2 H+ + NADPH + BET | cytosol | 1.2.1.8 | NZ_CP042582_1_1089414_1090823 or NZ_CP042582_1_1413694_1412096 or NZ_CP042582_1_1453657_1452206 or NZ_CP042582_1_1775214_1776785 or NZ_CP042582_1_1793928_1795355 or NZ_CP042582_1_1814470_1816086 or NZ_CP042582_1_1991479_1992948 or NZ_CP042582_1_2165644_2167269 or NZ_CP042582_1_2425901_2427379 or NZ_CP042582_1_2951453_2950017 or NZ_CP042582_1_2959219_2960829 or NZ_CP042582_1_2965635_2967062 or NZ_CP042582_1_3060313_3058838 or NZ_CP042582_1_3068223_3069833 or NZ_CP042582_1_3361467_3360052 or NZ_CP042582_1_3796769_3798379 or NZ_CP042582_1_4032008_4030599 or NZ_CP042582_1_4076537_4075089 or NZ_CP042582_1_4292156_4290645 or NZ_CP042582_1_4611159_4609540 or NZ_CP042582_1_4783377_4784972 or NZ_CP042582_1_5062143_5063585 or NZ_CP042582_1_5103618_5102005 or NZ_CP042582_1_5118414_5119880 or NZ_CP042582_1_5119920_5121512 or NZ_CP042582_1_5321901_5320552 or NZ_CP042582_1_5355824_5357293 or NZ_CP042582_1_5752021_5750396 or NZ_CP042582_1_5757628_5759265 or NZ_CP042582_1_714560_713142 or NZ_CP042582_1_716219_714801 or NZ_CP042582_1_722158_720719 or NZ_CP042582_1_869688_871274 or NZ_CP042582_1_957143_958567 | -
rxn02250_c0: primary-amine oxidase | H2O + O2 + 1,3-Propanediamine -> H2O2 + NH3 + 3-Aminopropanal | cytosol | 1.4.3.22 | - | -
rxn03639_c0: rxn03639 | H2O + O2 + N-Methylputrescine -> H2O2 + NH3 + 4-Methylaminobutanal | cytosol | 1.4.3.22 | - | -